A KEGG organism pathway
Organism: Pseudomonas sichuanensis (Prokaryotes > Bacteria > other Gammaproteobacteria > Pseudomonas)
Derived from the reference map by orthology, which does not show that the pathway is active here.

Reaction sequence 1 (genes listed for only part of it):
1) Acetyl-CoA <=> Acetoacetyl-CoA. 2 Acetyl-CoA <=> CoA + Acetoacetyl-CoA (R00238, EC 2.3.1.9). Catalysed by acetyl-CoA C-acetyltransferase: LOY51_04360, LOY51_12215, LOY51_18450, LOY51_23665.
2) Acetoacetyl-CoA + Acetyl-CoA => (S)-3-Hydroxy-3-methylglutaryl-CoA. Reaction R01978. No gene is listed for this step.
3) (S)-3-Hydroxy-3-methylglutaryl-CoA => Acetoacetate + Acetyl-CoA. (S)-3-Hydroxy-3-methylglutaryl-CoA <=> Acetyl-CoA + Acetoacetate (R01360, EC 4.1.3.4). Catalysed by hydroxymethylglutaryl-CoA lyase: LOY51_11515.
4) Acetoacetate <=> (R)-3-Hydroxybutanoate. (R)-3-Hydroxybutanoate + NAD+ <=> Acetoacetate + NADH + H+ (R01361, EC 1.1.1.30). Catalysed by 3-hydroxybutyrate dehydrogenase: hbdH (LOY51_13820).
5) From the product of step 3: Acetoacetate => Acetone. Reaction R01366. No gene is listed for this step.

Further reactions:
4-Aminobutanoate <=> Succinate semialdehyde. 4-Aminobutanoate + 2-Oxoglutarate <=> Succinate semialdehyde + L-Glutamate (R01648, EC 2.6.1.19). Catalysed by 5-aminovalerate/4-aminobutyrate aminotransferase: gabT (LOY51_25965).
Succinate semialdehyde => Succinate. Succinate semialdehyde + NAD+ + H2O <=> Succinate + NADH + H+ (R00713, EC 1.2.1.16, 1.2.1.24). Catalysed by succinate-semialdehyde dehydrogenase / glutarate-semialdehyde dehydrogenase: gabD (LOY51_25970); succinate-semialdehyde dehydrogenase: LOY51_12690.
Succinate semialdehyde => Succinate. Succinate semialdehyde + NADP+ + H2O <=> Succinate + NADPH + H+ (R00714, EC 1.2.1.16, 1.2.1.79). Catalysed by succinate-semialdehyde dehydrogenase / glutarate-semialdehyde dehydrogenase: gabD; succinate-semialdehyde dehydrogenase: LOY51_12690.
Acetoacetate => Acetoacetyl-CoA. ATP + Acetoacetate + CoA <=> AMP + Diphosphate + Acetoacetyl-CoA (R01357, EC 6.2.1.16). Catalysed by acetoacetyl-CoA synthetase: LOY51_13830.
Succinate <=> Fumarate. Quinone + Succinate <=> Hydroquinone + Fumarate (R02164, EC 1.3.5.1). Catalysed by succinate dehydrogenase flavoprotein subunit: sdhA (LOY51_18765); succinate dehydrogenase iron-sulfur subunit: LOY51_18760; succinate dehydrogenase cytochrome b subunit: sdhC (LOY51_18775); succinate dehydrogenase membrane anchor subunit: sdhD (LOY51_18770).
(R)-Malate <=> Pyruvate. (R)-Malate + NAD+ <=> Pyruvate + CO2 + NADH + H+ (R00215, EC 1.1.1.83). Catalysed by tartrate dehydrogenase/decarboxylase / D-malate dehydrogenase: LOY51_16035.
Pyruvate => (S)-2-Acetolactate. (S)-2-Acetolactate + CO2 <=> 2 Pyruvate (R00226, EC 2.2.1.6). Catalysed by acetolactate synthase I/II/III large subunit: LOY51_04015, LOY51_05320, LOY51_06320, LOY51_19400; acetolactate synthase I/III small subunit: ilvN (LOY51_04020).
(R)-Acetoin <=> (R,R)-Butane-2,3-diol. (R,R)-Butane-2,3-diol + NAD+ <=> (R)-Acetoin + NADH + H+ (R02946, EC 1.1.1.4). Catalysed by (R,R)-butanediol dehydrogenase / meso-butanediol dehydrogenase / diacetyl reductase: LOY51_23885.
Diacetyl => (R)-Acetoin. (R)-Acetoin + NAD+ <=> Diacetyl + NADH + H+ (R02855, EC 1.1.1.303). Catalysed by (R,R)-butanediol dehydrogenase / meso-butanediol dehydrogenase / diacetyl reductase: LOY51_23885.
Butanoyl-CoA => Crotonoyl-CoA. Butanoyl-CoA + FAD <=> FADH2 + Crotonoyl-CoA (R01175, EC 1.3.8.1). Catalysed by butyryl-CoA dehydrogenase: LOY51_18445.
Crotonoyl-CoA => Butanoyl-CoA. Butanoyl-CoA + NAD+ <=> Crotonoyl-CoA + NADH + H+ (R01171, EC 1.3.1.44). Catalysed by enoyl-[acyl-carrier protein] reductase / trans-2-enoyl-CoA reductase (NAD+): LOY51_04400.
Crotonoyl-CoA <=> (S)-3-Hydroxybutanoyl-CoA. (S)-3-Hydroxybutanoyl-CoA <=> Crotonoyl-CoA + H2O (R03026, EC 4.2.1.17). Catalysed by enoyl-CoA hydratase: LOY51_13115, LOY51_18440; 3-hydroxyacyl-CoA dehydrogenase / enoyl-CoA hydratase / 3-hydroxybutyryl-CoA epimerase / enoyl-CoA isomerase: fadB (LOY51_09005).
(S)-3-Hydroxybutanoyl-CoA <=> Acetoacetyl-CoA. (S)-3-Hydroxybutanoyl-CoA + NAD+ <=> Acetoacetyl-CoA + NADH + H+ (R01975, EC 1.1.1.35). Catalysed by 3-hydroxyacyl-CoA dehydrogenase / enoyl-CoA hydratase / 3-hydroxybutyryl-CoA epimerase / enoyl-CoA isomerase: fadB.
(S)-3-Hydroxybutanoyl-CoA <=> Acetoacetyl-CoA. (S)-3-Hydroxybutanoyl-CoA + NADP+ <=> Acetoacetyl-CoA + NADPH + H+ (R01976, EC 1.1.1.157). Catalysed by 3-hydroxybutyryl-CoA dehydrogenase: LOY51_12210, paaC (LOY51_13105).
(S)-3-Hydroxybutanoyl-CoA <=> (R)-3-Hydroxybutanoyl-CoA (R03276, EC 5.1.2.3). Catalysed by 3-hydroxyacyl-CoA dehydrogenase / enoyl-CoA hydratase / 3-hydroxybutyryl-CoA epimerase / enoyl-CoA isomerase: fadB.
(R)-3-Hydroxybutanoyl-CoA <=> Poly-beta-hydroxybutyrate. n (R)-3-Hydroxybutanoyl-CoA <=> Poly-beta-hydroxybutyrate + n CoA (R04254, EC 2.3.1.304). Catalysed by poly[(R)-3-hydroxyalkanoate] polymerase subunit PhaC: phaC (LOY51_24820), phaC (LOY51_24830).
2-Hydroxyglutarate <=> 2-Hydroxyglutaryl-CoA. Acetyl-CoA + 2-Hydroxyglutarate <=> Acetate + 2-Hydroxyglutaryl-CoA (R04000, EC 2.8.3.12). Catalysed by glutaconate CoA-transferase, subunit B: LOY51_05215.
Succinyl-CoA <=> Succinate. Succinyl-CoA + Acetate <=> Acetyl-CoA + Succinate (R10343, EC 2.8.3.18). Catalysed by succinyl-CoA:acetate CoA-transferase: LOY51_00555.
meso-2,3-Butanediol <=> (S)-Acetoin. meso-2,3-Butanediol + NAD+ <=> (S)-Acetoin + NADH + H+ (R10504, EC 1.1.1.-). Catalysed by (R,R)-butanediol dehydrogenase / meso-butanediol dehydrogenase / diacetyl reductase: LOY51_23885.

Other genes on the map:
LOY51_05210: CoA transferase subunit
LOY51_12300: CoA transferase subunit
LOY51_12305: CoA transferase subunit

The pathway described above: Butanoate metabolism - Pseudomonas sichuanensis
KEGG pathway psih00650
Class: Metabolism > Carbohydrate metabolism
